A KEGG organism pathway
Organism: Enterococcus silesiacus (Prokaryotes > Bacteria > Bacilli > Enterococcus)
Derived from the reference map by orthology, which does not show that the pathway is active here.

## Genes
* ATZ33_04630: single-stranded-DNA-specific exonuclease RecJ [K07462; EC 3.1.-.-]
* ATZ33_13495: single-stranded DNA-binding protein [K03111]
* ATZ33_13620: recombinase RecF [K03629]
* ATZ33_05305: DNA repair protein RecO [K03584]
* ATZ33_09185: recombination protein RecR [K06187]
* ATZ33_14420: DNA recombination/repair protein RecA [K03553]
* ATZ33_06095: DNA polymerase I [K02335; EC 2.7.7.7]
* ATZ33_14595: Holliday junction ATP-dependent DNA helicase RuvA [K03550]
* ATZ33_14600: ATP-dependent DNA helicase RuvB [K03551; EC 5.6.2.4]
* ATZ33_12705: ATP-dependent DNA helicase RecG [K03655; EC 5.6.2.4]
* ATZ33_07560: exodeoxyribonuclease V subunit alpha [K03581; EC 3.1.11.5]
* dnaE (ATZ33_05610): DNA polymerase III subunit alpha [K02337; EC 2.7.7.7]
* polC (ATZ33_05185): DNA polymerase III subunit alpha [K03763; EC 2.7.7.7]
* ATZ33_13640: DNA polymerase III subunit beta [K02338; EC 2.7.7.7]
* ATZ33_09210: DNA polymerase III subunit gamma/tau [K02343; EC 2.7.7.7]
* ATZ33_05520: DNA polymerase III subunit delta [K02340; EC 2.7.7.7]
* ATZ33_09160: DNA polymerase III subunit delta' [K02341; EC 2.7.7.7]
* ATZ33_08970: exonuclease [K02342; EC 2.7.7.7]
* ATZ33_12815: primosomal protein N' [K04066; EC 5.6.2.4]

Name of this pathway: Homologous recombination - Enterococcus silesiacus
KEGG pathway ess03440
Class: Genetic Information Processing > Replication and repair

Homologous recombination (HR) is essential for the accurate repair of DNA double-strand breaks (DSBs), potentially lethal lesions. HR takes place in the late S-G2 phase of the cell cycle and involves the generation of a single-stranded region of DNA, followed by strand invasion, formation of a Holliday junction, DNA synthesis using the intact strand as a template, branch migration and resolution. It is investigated that RecA/Rad51 family proteins play a central role. The breast cancer susceptibility protein Brca2 and the RecQ helicase BLM (Bloom syndrome mutated) are tumor suppressors that maintain genome integrity, at least in part, through HR.
